L-tyrosine biosynthesis in Pontibacillus litoralis JSM 072002

Class: Amino-acid biosynthesis. Proteins placed by automatic annotation (unreviewed entries).

Sub-pathway: (4-hydroxyphenyl)pyruvate from prephenate (NAD(+) route)
Step 1 of 1: prephenate dehydrogenase (EC 1.3.1.12). Genes: N784_12745 (A0A0A5G9V1)
  prephenate + NAD(+) = 3-(4-hydroxyphenyl)pyruvate + CO2 + NADH [RHEA:13869]
